A KEGG organism pathway
Organism: Congregibacter variabilis (Prokaryotes > Bacteria > other Gammaproteobacteria > Congregibacter)
Derived from the reference map by orthology, which does not show that the pathway is active here.

## Interactions and regulation (reference wiring, genes placed by orthology)
R0135_01530 [acrA] group (R0135_01530 [acrA], R0135_05670 [acrA], R0135_09045 [acrA], R0135_09575 [acrA], R0135_12680 [acrA]) binds R0135_01525 [acrB] group (R0135_01525 [acrB], R0135_05675 [acrB], R0135_09040 [acrB], R0135_09570 [acrB], R0135_12685 [acrB]).
The complex of R0135_01530 [acrA] group + R0135_01525 [acrB] group binds R0135_12155 [tolC].
lpxA activates KDO2-lipid A.

## Genes
R0135_14955: N-acetylmuramoyl-L-alanine amidase [K01448; EC 3.5.1.28]
R0135_01795: Do family serine endopeptidase [K04771; EC 3.4.21.107]
R0135_08150: trypsin-like peptidase domain-containing protein [K04771; EC 3.4.21.107]
R0135_15210: Do family serine endopeptidase [K04771; EC 3.4.21.107]
R0135_12020: thiol:disulfide interchange protein DsbA/DsbL [K03673; EC 1.8.4.15]
R0135_06875: peptidylprolyl isomerase [K03767; EC 5.2.1.8]
R0135_01530: efflux RND transporter periplasmic adaptor subunit [K03585]
R0135_05670: efflux RND transporter periplasmic adaptor subunit [K03585]
R0135_09045: efflux RND transporter periplasmic adaptor subunit [K03585]
R0135_09575: efflux RND transporter periplasmic adaptor subunit [K03585]
R0135_12680: efflux RND transporter periplasmic adaptor subunit [K03585]
R0135_01525: efflux RND transporter permease subunit [K18138]
R0135_05675: efflux RND transporter permease subunit [K18138]
R0135_09040: efflux RND transporter permease subunit [K18138]
R0135_09570: efflux RND transporter permease subunit [K18138]
R0135_12685: efflux RND transporter permease subunit [K18138]
R0135_12155: TolC family outer membrane protein [K12340]
lpxA (R0135_00085): (GenBank) acyl-ACP--UDP-N-acetylglucosamine O-acyltransferase [K00677; EC 2.3.1.129]

This pathway is Cationic antimicrobial peptide (CAMP) resistance - Congregibacter variabilis.
KEGG pathway cvb01503
Class: Human Diseases > Drug resistance: antimicrobial
